Prephenate biosynthesis in Solimonas terrae

Class: Metabolic intermediate biosynthesis. Proteins placed by automatic annotation (unreviewed entries).

Sub-pathway: prephenate from chorismate
Step 1 of 1: chorismate mutase (EC 5.4.99.5); prephenate dehydratase (EC 4.2.1.51). Genes: pheA (G7Y85_15550, A0A6M2BW79)
  chorismate = prephenate [RHEA:13897]
  prephenate + H(+) = 3-phenylpyruvate + CO2 + H2O [RHEA:21648]
